Organism: Marinicauda pacifica. Proteins placed by automatic annotation (unreviewed entries).

Sub-pathway: L-glutamate 5-semialdehyde from L-glutamate
Step 1 of 2: glutamate 5-kinase (EC 2.7.2.11). Genes: proB (E5162_11615, A0A4S2H9P1), proB (E5162_07860, A0A4S2HAN2)
  L-glutamate + ATP = L-glutamyl 5-phosphate + ADP [RHEA:14877]
Step 2 of 2: glutamate-5-semialdehyde dehydrogenase (EC 1.2.1.41). Genes: proA (E5162_11620, A0A4S2HAW6)
  L-glutamate 5-semialdehyde + phosphate + NADP(+) = L-glutamyl 5-phosphate + NADPH + H(+) [RHEA:19541]

Sub-pathway: L-proline from L-glutamate 5-semialdehyde
Step 1 of 1: pyrroline-5-carboxylate reductase (EC 1.5.1.2). Genes: proC (E5162_00395, A0A4V3RZC9)
  L-proline + NAD(+) = (S)-1-pyrroline-5-carboxylate + NADH + 2 H(+) [RHEA:14105]
  L-proline + NADP(+) = (S)-1-pyrroline-5-carboxylate + NADPH + 2 H(+) [RHEA:14109]

Pathway: L-proline biosynthesis (amino-acid biosynthesis) in Marinicauda pacifica.
